Tyrosine metabolism - Haematobacter massiliensis
KEGG pathway hml00350
Organism: Haematobacter massiliensis (Prokaryotes > Bacteria > Alphaproteobacteria > Haematobacter)
Projected from a reference pathway through KEGG orthologs, so not all of it need apply to this organism.
Class: Metabolism > Amino acid metabolism

Reactions
* L-Tyrosine <=> 3-(4-Hydroxyphenyl)pyruvate. L-Tyrosine + 2-Oxoglutarate <=> 3-(4-Hydroxyphenyl)pyruvate + L-Glutamate (R00734, EC 2.6.1.1, 2.6.1.57, 2.6.1.9). Catalysed by aspartate aminotransferase: HmaOT1_09610, HmaOT1_16580; histidinol-phosphate aminotransferase: HmaOT1_16030, HmaOT1_11410, HmaOT1_09350; aromatic-amino-acid transaminase: HmaOT1_04425.
* 3-Fumarylpyruvate => Pyruvate + Fumarate. 3-Fumarylpyruvate + H2O <=> Fumarate + Pyruvate (R01085, EC 3.7.1.20). Catalysed by fumarylpyruvate hydrolase: HmaOT1_06055.
* 2,4-Dihydroxyhept-2-enedioate => Succinate semialdehyde. Succinate semialdehyde + Pyruvate <=> 2,4-Dihydroxyhept-2-enedioate (R01647, EC 4.1.2.52). Catalysed by 4-hydroxy-2-oxoheptanedioate aldolase: HmaOT1_14440, HmaOT1_09290.
* Succinate semialdehyde => Succinate. Succinate semialdehyde + NAD+ + H2O <=> Succinate + NADH + H+ (R00713, EC 1.2.1.16). Catalysed by succinate-semialdehyde dehydrogenase / glutarate-semialdehyde dehydrogenase: HmaOT1_14485, HmaOT1_16950, HmaOT1_13420.
* Succinate semialdehyde => Succinate. Succinate semialdehyde + NADP+ + H2O <=> Succinate + NADPH + H+ (R00714, EC 1.2.1.16, 1.2.1.79). Catalysed by succinate-semialdehyde dehydrogenase / glutarate-semialdehyde dehydrogenase: HmaOT1_14485, HmaOT1_16950, HmaOT1_13420.
* 3,4-Dihydroxyphenylethyleneglycol <=> 3,4-Dihydroxymandelaldehyde. 3,4-Dihydroxyphenylethyleneglycol + NAD+ <=> 3,4-Dihydroxymandelaldehyde + NADH + H+ (R04880, EC 1.1.1.1). Catalysed by S-(hydroxymethyl)glutathione dehydrogenase / alcohol dehydrogenase: HmaOT1_01905, HmaOT1_09235; alcohol dehydrogenase, propanol-preferring: adhP (HmaOT1_04075).
